MapMan bin: Vesicle trafficking > ER export trafficking > vesicle tethering > TRAPP-I tethering complex
Species: Capsicum annuum
Database: MapMan bin assignment (PLAZA 5.0)
Identifier: 22.1.3.1
Parent bin: Vesicle trafficking > ER export trafficking > vesicle tethering
Child terms with annotated genes: Vesicle trafficking > ER export trafficking > vesicle tethering > TRAPP-I tethering complex > component TRAPPC1/BET5 (2); Vesicle trafficking > ER export trafficking > vesicle tethering > TRAPP-I tethering complex > component TRAPPC2/TRS20 (1); Vesicle trafficking > ER export trafficking > vesicle tethering > TRAPP-I tethering complex > component TRAPPC3/BET3 (2); Vesicle trafficking > ER export trafficking > vesicle tethering > TRAPP-I tethering complex > component TRAPPC4/TRS23 (1); Vesicle trafficking > ER export trafficking > vesicle tethering > TRAPP-I tethering complex > component TRAPPC5/TRS31 (1); Vesicle trafficking > ER export trafficking > vesicle tethering > TRAPP-I tethering complex > component TRAPPC6/TRS33 (2)

Vesicle trafficking > ER export trafficking > vesicle tethering > TRAPP-I tethering complex > component TRAPPC1/BET5 (2):
- CAN.G126.18
- CAN.G126.9

Vesicle trafficking > ER export trafficking > vesicle tethering > TRAPP-I tethering complex > component TRAPPC2/TRS20 (1):
CAN.G395.49

Vesicle trafficking > ER export trafficking > vesicle tethering > TRAPP-I tethering complex > component TRAPPC3/BET3 (2):
- CAN.G1110.10
- CAN.G134.12

Vesicle trafficking > ER export trafficking > vesicle tethering > TRAPP-I tethering complex > component TRAPPC4/TRS23 (1):
- CAN.G1076.45

Vesicle trafficking > ER export trafficking > vesicle tethering > TRAPP-I tethering complex > component TRAPPC5/TRS31 (1):
CAN.G1263.31

Vesicle trafficking > ER export trafficking > vesicle tethering > TRAPP-I tethering complex > component TRAPPC6/TRS33 (2):
- CAN.G273.5
- CAN.G617.9
